Mannan Metabolism in Loktanella litorea DSM 29433
Subsystem of EMBL GEMs Loktanella litorea DSM 29433, a genome-scale metabolic model of Loktanella litorea DSM 29433. It holds 3 reactions and 1 gene.
The model file names no subsystems; reactions are grouped by the subsystem or pathway that their identifiers have in BiGG, VMH, KEGG or MetaCyc, so a group may be only a fragment of its pathway.

reaction | equation | compartment | EC | gene rule | PMID
MANA3: Mannase | H2O + Mannotetraose -> D-Mannose + Mannotriose (beta-1,4) | cytosol | - | WP_090210375.1 | -
MANA2: Mannase | H2O + Mannotriose (beta-1,4) -> D-Mannose + Mannobiose (beta-1,4) | cytosol | - | WP_090210375.1 | -
MANA1: Mannase | H2O + Mannobiose (beta-1,4) -> 2 D-Mannose | cytosol | - | WP_090210375.1 | -